Organism: Candolleomyces aberdarensis. Proteins placed by automatic annotation (unreviewed entries).

Other members. Genes: EST38_g4023 (A0A4Q2DPA1)

Pathway: urate degradation (purine metabolism) in Candolleomyces aberdarensis.
